Carbohydrate-active enzymes of one genome, by CAZy family (locus or protein name [GenBank protein]).
Glycoside Hydrolases (GH) in 46 proteins; GlycosylTransferases (GT) in 48 proteins; Polysaccharide Lyases (PL) in 2 proteins; Carbohydrate Esterases (CE) in 6 proteins; Carbohydrate-Binding Modules (CBM) in 9 proteins

GH1 (2): V4D15_04220 [XTK24453.1]; V4D15_11115 [XTK22978.1]
GH2 (3): V4D15_00640 [XTK23769.1]; V4D15_10455 [XTK22850.1]; V4D15_01605 [XTK23954.1]
GH3 (3): V4D15_01275 (fragment) [XTK25103.1]; V4D15_04555 [XTK24515.1]; V4D15_05025 [XTK24606.1]
GH4 (1): V4D15_01570 [XTK23947.1]
GH5+CBM2 (1): V4D15_11955 [XTK23137.1]
GH10 (2): V4D15_08295 [XTK22436.1]; V4D15_03940 [XTK24401.1]
GH13 (8): V4D15_11760 (TreS) [XTK23100.1]; V4D15_07030 (TreZ) [XTK24987.1]; V4D15_08500 (TreS) [XTK22475.1]; V4D15_13790 [XTK23474.1]; V4D15_12415 [XTK23221.1]; V4D15_07035 (TreY) [XTK24988.1]; V4D15_06855 [XTK24952.1]; V4D15_02385 [XTK24102.1]
GH15 (2): V4D15_05190 [XTK24638.1]; V4D15_03965 [XTK24406.1]
GH18 (1): V4D15_00415 [XTK23726.1]
GH26 (3): V4D15_11135 (OpgC) [XTK22982.1]; V4D15_13270 [XTK23381.1]; V4D15_13265 [XTK23380.1]
GH28 (1): V4D15_14185 [XTK23547.1]
GH32 (4): V4D15_01830 [XTK23997.1]; V4D15_02870 [XTK24194.1]; V4D15_01805 [XTK23993.1]; V4D15_01800 [XTK23992.1]
GH35 (1): V4D15_13310 [XTK23389.1]
GH36 (1): V4D15_01405 [XTK23915.1]
GH38 (2): V4D15_06150 [XTK24818.1]; V4D15_01565 [XTK23946.1]
GH51 (1): V4D15_01350 [XTK23905.1]
GH68 (1): V4D15_02875 [XTK24195.1]
GH114 (1): V4D15_02050 [XTK24040.1]
GH127 (1): V4D15_03755 [XTK24364.1]
GHnc (1): V4D15_01505 [XTK23934.1]
GT1 (4): V4D15_02180 [XTK24066.1]; V4D15_00810 [XTK23802.1]; V4D15_01785 [XTK23989.1]; V4D15_01375 [XTK23910.1]
GT2 (13): V4D15_11150 [XTK22985.1]; V4D15_06245 [XTK24837.1]; V4D15_07945 (fragment) [XTK22368.1]; V4D15_04925 [XTK24587.1]; V4D15_04900 [XTK24582.1]; V4D15_10290 [XTK22817.1]; V4D15_04910 [XTK24584.1]; V4D15_11340 [XTK23021.1]; V4D15_11465 [XTK23045.1]; V4D15_04915 [XTK24585.1]; V4D15_04895 [XTK24581.1]; V4D15_06600 [XTK25051.1]; V4D15_14155 [XTK23541.1]
GT2+GT2 (1): V4D15_03925 [XTK24398.1]
GT4 (13): V4D15_03330 [XTK24283.1]; V4D15_13250 [XTK23377.1]; V4D15_14605 [XTK23627.1]; V4D15_02175 [XTK24065.1]; V4D15_08520 (GlgA) [XTK22479.1]; V4D15_08490 [XTK22473.1]; V4D15_07895 [XTK22359.1]; V4D15_04850 [XTK24572.1]; V4D15_03895 [XTK24392.1]; V4D15_04685 [XTK24541.1]; V4D15_07920 [XTK22363.1]; V4D15_03885 [XTK24390.1]; V4D15_03325 [XTK24282.1]
GT9 (3): V4D15_13240 [XTK25082.1]; V4D15_13190 [XTK23367.1]; V4D15_13280 [XTK23383.1]
GT20 (1): V4D15_05255 [XTK24650.1]
GT28 (1): V4D15_09240 (MurG) [XTK22616.1]
GT35 (1): V4D15_06860 (GlgP) [XTK24953.1]
GT39 (1): V4D15_11775 [XTK23103.1]
GT51 (2): V4D15_04410 [XTK24488.1]; V4D15_04390 [XTK24485.1]
GT94 (1): V4D15_03930 [XTK24399.1]
GT119 (2): V4D15_09245 (FtsW) [XTK22617.1]; V4D15_00105 [XTK23668.1]
GTnc (5): V4D15_13245 [XTK23376.1]; V4D15_04970 [XTK24596.1]; V4D15_03510 [XTK24317.1]; V4D15_06255 [XTK24839.1]; V4D15_07935 [XTK22366.1]
PL1 (1): V4D15_13285 [XTK23384.1]
PLnc (1): V4D15_03870 (fragment) [XTK24387.1]
CE7 (1): V4D15_00830 [XTK23806.1]
CE8+CE8+CE8 (2): V4D15_01210 (fragment) [XTK23878.1]; V4D15_01215 [XTK23879.1]
CE9 (1): V4D15_10565 (NagA) [XTK22872.1]
CE14 (2): V4D15_10785 [XTK22916.1]; V4D15_11080 (McA) [XTK22971.1]
CBM2+CBM63 (1): V4D15_00725 [XTK23786.1]
CBM22+GH10 (1): V4D15_08300 [XTK22437.1]
CBM48+GH13 (4): V4D15_07040 (GlgX) [XTK24989.1]; V4D15_06850 (GlgB) [XTK24951.1]; V4D15_03585 (GlgX) [XTK24332.1]; V4D15_06870 [XTK24955.1]
CBM50+CBM50+CBM50+GH184 (1): V4D15_09305 [XTK22629.1]

Together, these records describe Clavibacter nebraskensis CN31.